Tetrahydrofolate interconversion in Magnusiomyces paraingens

Class: One-carbon metabolism. Proteins placed by automatic annotation (unreviewed entries).

Member: glycine hydroxymethyltransferase (EC 2.1.2.1). Genes: SAPINGB_P000029 (A0A5E8B2C8), SAPINGB_P005963 (A0A5E8C3M9)
  (6R)-5,10-methylene-5,6,7,8-tetrahydrofolate + glycine + H2O = (6S)-5,6,7,8-tetrahydrofolate + L-serine [RHEA:15481]
Member: methylenetetrahydrofolate dehydrogenase (NADP(+)) (EC 1.5.1.5); methenyltetrahydrofolate cyclohydrolase (EC 3.5.4.9); formate--tetrahydrofolate ligase (EC 6.3.4.3). Genes: SAPINGB_P005904 (A0A5E8C2D9)
  (6R)-5,10-methylene-5,6,7,8-tetrahydrofolate + NADP(+) = (6R)-5,10-methenyltetrahydrofolate + NADPH [RHEA:22812]
  (6R)-5,10-methenyltetrahydrofolate + H2O = (6R)-10-formyltetrahydrofolate + H(+) [RHEA:23700]
  (6S)-5,6,7,8-tetrahydrofolate + formate + ATP = (6R)-10-formyltetrahydrofolate + ADP + phosphate [RHEA:20221]
Member: methenyltetrahydrofolate cyclohydrolase (EC 3.5.4.9); methylenetetrahydrofolate dehydrogenase (NADP(+)) (EC 1.5.1.5); formate--tetrahydrofolate ligase (EC 6.3.4.3). Genes: SAPINGB_P001486 (A0A5E8B672)
  (6R)-5,10-methenyltetrahydrofolate + H2O = (6R)-10-formyltetrahydrofolate + H(+) [RHEA:23700]
  (6R)-5,10-methylene-5,6,7,8-tetrahydrofolate + NADP(+) = (6R)-5,10-methenyltetrahydrofolate + NADPH [RHEA:22812]
  (6S)-5,6,7,8-tetrahydrofolate + formate + ATP = (6R)-10-formyltetrahydrofolate + ADP + phosphate [RHEA:20221]
Other members. Genes: SAPINGB_P005168 (A0A5E8BYM2), SAPINGB_P005629 (A0A5E8C0U1)
